Intracellular trafficking proteins involved in CMT neuropathy
Equus caballus pathway, WikiPathways WP4856
This pathway was inferred from Homo sapiens pathway WP4856.gpml (WP4856_r138701) with a 100.0% conversion rate.
Classified as: neuron; cellular trafficking cycle pathway; genetic disease; nervous system disease; Charcot-Marie-Tooth disease; Schwann cell

Charcot-Marie-Tooth (CMT) disease is one of the most common inherited peripheral neuropathies. This peripheral neuropathy is highly heterogeneous (clinically and genetically) and is characterized by a slowly progressive degeneration of the muscle of the foot, lower leg, hand and forearm, accompanied by sensory loss in the toes, fingers and limbs. Mutations in genes involved in intracellular trafficking are increasingly being implicated in various human diseases, including neuronal diseases. This pathway highlights genes with known mutations in CMTs relevant to intracellular trafficking. 

DNM2 regulates vesicle budding. KIF1B controls vesicle motility on microtubules. LITAF and LRSAM are present in the endocytic pathway and probably regulate protein degradation. Myotubularin-related proteins (MTMR2 and MTMR13) and FIG4 regulate PI metabolism at the level of early endosomes and late endosomes, respectively. Rab7 is present on late endosomes and regulates transport to lysosomes. SH3TC2 regulates endosomal recycling together with Rab11, while NDRG1 regulates membrane traffic at the level of early endosomes together with Rab4 and PRA1. HSPs regulate proteasomal degradation and associate with neurofilaments and actin filaments. FGD4 associates with and regulates actin filaments. MFN2 and GDAP regulate mitochondrial dynamics and mitochondrial axonal transport.

This pathway is based on figure 4 and table 1 from Bucci et al. Description adapted from the figure legend and abstract.

Steps of the pathway (the order is not curated; it follows the arrows of the diagram):
1. DNM2 -> Early endosome
2. Synaptic vesicle (RAB3A, RAB3B) -> Neuron

Also drawn, without a connecting line: EGR2 [nucleus]; PMP22 [schwann cell]; LRSAM1 [late endosome/ lysosome]; MTMR2 [schwann cell]; RAB7A [schwann cell]; FIG4 [late endosome/ lysosome]; SBF2 [schwann cell]; RABAC1 [late endosome/ lysosome]; NEFL [schwann cell]; HSPB8 [schwann cell]; HSPB1 [schwann cell]; RAB3A [schwann cell]; RAB3B [schwann cell]; KIF1B [schwann cell]; MPZ [schwann cell]

Gene products (27): RAB11A, NDRG1, RAB4A, EGR2, PMP22, SH3TC2, LITAF, MTMR2, DNM2, MPZ, RAB4B, RAB11B, RAB25, SBF2, FIG4, NEFL, HSPB1, RAB3A, FGD4, HSPB8, GDAP1, MFN2, KIF1B, LRSAM1, RAB7A, RAB3B, RABAC1

Diagram labels: Nucleus; Myelin; Late endosome/ Lysosome; Schwann Cell; Dynein/Dynactin; Microtubule; Synaptic vesicle
References:
- Bucci C et al. (2012) Charcot-Marie-Tooth disease and intracellular traffic. Prog Neurobiol. PMID 22465036